# Amino acid metabolism > biosynthesis > aspartate family > aspartate-derived amino acids > isoleucine > acetolactate synthase complex > regulatory subunit

Organism: Actinidia chinensis
Source: MapMan bin assignment (PLAZA 5.0)

Genes assigned to this bin (3):
- Actinidia05854
- Actinidia18403
- Actinidia40012

Identifier: 4.1.2.2.8.3.2
Parent bin: Amino acid metabolism > biosynthesis > aspartate family > aspartate-derived amino acids > isoleucine > acetolactate synthase complex
